Protoporphyrin-IX biosynthesis in Pseudoroseicyclus aestuarii

Class: Porphyrin-containing compound metabolism. Proteins placed by automatic annotation (unreviewed entries).

Sub-pathway: 5-aminolevulinate from glycine
Step 1 of 1: 5-aminolevulinate synthase (EC 2.3.1.37). Genes: DFP88_101452 (A0A318SVA6)
  succinyl-CoA + glycine + H(+) = 5-aminolevulinate + CO2 + CoA [RHEA:12921]

Sub-pathway: coproporphyrinogen-III from 5-aminolevulinate
Step 1 of 4: porphobilinogen synthase (EC 4.2.1.24). Genes: DFP88_101766 (A0A318SW50)
  2 5-aminolevulinate = porphobilinogen + 2 H2O + H(+) [RHEA:24064]
Step 2 of 4: hydroxymethylbilane synthase (EC 2.5.1.61). Genes: hemC (DFP88_102903, A0A318SZA3)
  4 porphobilinogen + H2O = hydroxymethylbilane + 4 NH4(+) [RHEA:13185]
Step 4 of 4: uroporphyrinogen decarboxylase (EC 4.1.1.37). Genes: hemE (DFP88_102902, A0A318SXK2)
  uroporphyrinogen III + 4 H(+) = coproporphyrinogen III + 4 CO2 [RHEA:19865]

Sub-pathway: protoporphyrinogen-IX from coproporphyrinogen-III (AdoMet route)
Step 1 of 1: coproporphyrinogen dehydrogenase (EC 1.3.98.3). Genes: DFP88_10393 (A0A318SQL9)
  coproporphyrinogen III + 2 S-adenosyl-L-methionine = protoporphyrinogen IX + 2 5'-deoxyadenosine + 2 L-methionine + 2 CO2 [RHEA:15425]

Sub-pathway: protoporphyrin-IX from protoporphyrinogen-IX
Step 1 of 1. Genes: DFP88_102260 (A0A318SRL8), DFP88_102825 (A0A318ST55)
  protoporphyrinogen IX + 3 A = protoporphyrin IX + 3 AH2 [RHEA:62000]
